Gut microbiome atlas model msp_0828: Nicotinate and nicotinamide metabolism
Organism: Massiliomicrobiota sp. An80 & An105 & An134 & An142 (metagenomic species pangenome msp_0828)
13 reactions.
The model file names no subsystems; reactions are grouped by the subsystem or pathway that their identifiers have in BiGG, VMH, KEGG or MetaCyc, so a group may be only a fragment of its pathway.

- H2O + NAD → AMP + Nicotinamide ribonucleotide in the cytosol. NAD+ phosphohydrolase (EC 3.6.1.22, 3.6.1.9), no gene assigned.
- ATP + Nicotinamide ribonucleotide ⇌ NAD + PPi in the cytosol. ATP:nicotinamide-nucleotide adenylyltransferase (EC 2.7.7.1, 2.7.7.18), no gene assigned.
- H2O + Nicotinamide ribonucleotide → NH3 + Nicotinate ribonucleotide in the cytosol. Nicotinamide-D-ribonucleotide amidohydrolase (EC 3.5.1.42), no gene assigned.
- PPi + Nicotinate ribonucleotide ⇌ H+ + PRPP + Niacin in the cytosol. Nicotinate D-ribonucleotide:pyrophosphate phosphoribosyltransferase (EC 2.4.2.11), no gene assigned.
- Phosphate + Nicotinate D-ribonucleoside ⇌ Niacin + Ribose 1-phosphate in the cytosol. Nicotinate D-ribonucleoside:orthophosphate ribosyltransferase (EC 2.4.2.1), no gene assigned.
- Phosphate + N-Ribosylnicotinamide ⇌ Nicotinamide + Ribose 1-phosphate in the cytosol. N-Ribosylnicotinamide:orthophosphate ribosyltransferase (EC 2.4.2.1), no gene assigned.
- H2O + Nicotinamide → NH3 + Niacin in the cytosol. Nicotinamide amidohydrolase (EC 3.5.1.19), no gene assigned.
- ATP + Nicotinate ribonucleotide ⇌ PPi + Deamido-NAD in the cytosol. ATP:nicotinamide-nucleotide adenylyltransferase (EC 2.7.7.1, 2.7.7.18), no gene assigned.
- ATP + NH3 + Deamido-NAD → NAD + PPi + AMP in the cytosol. Deamino-NAD+:ammonia ligase (AMP-forming) (EC 6.3.1.5), no gene assigned.
- H2O + ATP + L-Glutamine + Deamido-NAD → NAD + PPi + AMP + L-Glutamate in the cytosol. Deamido-NAD+:L-glutamine amido-ligase (AMP-forming) (EC 6.3.5.1), no gene assigned.
- H2O + Deamido-NAD → AMP + Nicotinate ribonucleotide in the cytosol. Deamino-NAD+ nucleotidohydrolase (EC 3.6.1.9, 3.6.1.22), no gene assigned.
- ATP + NAD → NADP + ADP in the cytosol. ATP:NAD+ 2'-phosphotransferase (EC 2.7.1.23), no gene assigned.
- 2,3-Dimethylmalate ⇌ H2O + Dimethylmaleic acid in the cytosol. 2,3-Dimethylmalate hydro-lyase (EC 4.2.1.85), no gene assigned.